pheomelanin biosynthesis in Chrysoparadoxa australica
Subsystem of phaeogem Chrysoparadoxa australica, a genome-scale metabolic model of Chrysoparadoxa australica. It holds 7 reactions and 5 genes.

1. L-Tyrosine,L-dopa:oxygen oxidoreductase (MONOPHENOL-MONOOXYGENASE-RXN)
   L-tyrosine + dioxygen → dopaquinone + H2O  (cytosol)
   Genes: (C_australica_Contig_825_3_2) or (C_australica_Contig_7751_1_1 and C_australica_Contig_17721_1_1 and C_australica_Contig_14669_1_1) or (C_australica_Contig_33_2_1)

2. R08848 (RXN-14185)
   dopaquinone + L-cysteine → 5-S-cysteinyldopa  (cytosol)

3. RXN-18895
   5-S-cysteinyldopa + dopaquinone → 5-S-cysteinyldopaquinone + L-dopa  (cytosol)

4. RXN-18896
   5-S-cysteinyldopaquinone → 7-[(2S)-2-amino-2-carboxylatoethyl]-5-hydroxy-2H-1,4-benzothiazine-3-carboxylate + H2O + H+  (cytosol)

5. RXN-18894
   2-S-cysteinyldopa + dopaquinone → 2-S-cysteinyldopaquinone + L-dopa  (cytosol)

6. RXN-18897
   2-S-cysteinyldopaquinone → 8-[(2S)-2-amino-2-carboxylatoethyl]-5-hydroxy-2H-1,4-benzothiazine-3-carboxylate + H2O + H+  (cytosol)

7. RXN-18899
   dopaquinone + L-cysteine → 2-S-cysteinyldopa  (cytosol)